Organism: Pheucticus melanocephalus. Proteins placed by automatic annotation (unreviewed entries).

Sub-pathway: creatine from L-arginine and glycine
Step 1 of 2: glycine amidinotransferase (EC 2.1.4.1). Genes: Gatm (PHEMEL_R07085, A0A7K7D0I5)
  L-arginine + glycine = guanidinoacetate + L-ornithine [RHEA:13201]

Pathway: creatine biosynthesis (amine and polyamine biosynthesis) in Pheucticus melanocephalus.
